Glycolysis / Gluconeogenesis - Klebsiella oxytoca KONIH1
KEGG pathway kok00010
Organism: Klebsiella oxytoca KONIH1 (Prokaryotes > Bacteria > Enterobacteria > Klebsiella)
The steps and any description are KEGG's general ones. This genome's genes are matched to them by orthology.
Class: Metabolism > Carbohydrate metabolism

Glycolysis is the process of converting glucose into pyruvate and generating small amounts of ATP (energy) and NADH (reducing power). It is a central pathway that produces important precursor metabolites: six-carbon compounds of glucose-6P and fructose-6P and three-carbon compounds of glycerone-P, glyceraldehyde-3P, glycerate-3P, phosphoenolpyruvate, and pyruvate. Acetyl-CoA, another important precursor metabolite, is produced by oxidative decarboxylation of pyruvate. When the enzyme genes of this pathway are examined in completely sequenced genomes, the reaction steps of three-carbon compounds from glycerone-P to pyruvate form a conserved core module, which is found in almost all organisms and which sometimes contains operon structures in bacterial genomes. Gluconeogenesis is a synthesis pathway of glucose from noncarbohydrate precursors. It is essentially a reversal of glycolysis with minor variations of alternative paths.

[Glycolysis (Embden-Meyerhof pathway), glucose => pyruvate (module M00001, complete in this genome)]
(1) alpha-D-Glucose => alpha-D-Glucose 6-phosphate. ATP + alpha-D-Glucose <=> ADP + alpha-D-Glucose 6-phosphate (R01786, EC 2.7.1.2). Catalysed by glucokinase: glk (KONIH1_20945).
(2) alpha-D-Glucose 6-phosphate <=> D-Fructose 6-phosphate (R13199, EC 5.3.1.9). Catalysed by glucose-6-phosphate isomerase: pgi (KONIH1_01715).
(3) D-Fructose 6-phosphate => D-Fructose 1,6-bisphosphate. ATP + D-Fructose 6-phosphate <=> ADP + D-Fructose 1,6-bisphosphate (R00756, EC 2.7.1.11). Catalysed by 6-phosphofructokinase 1: KONIH1_00660, KONIH1_00150; 6-phosphofructokinase 2: KONIH1_16985.
(4) D-Fructose 1,6-bisphosphate <=> Glycerone phosphate + D-Glyceraldehyde 3-phosphate (R01068, EC 4.1.2.13). Catalysed by fructose-bisphosphate aldolase, class II: KONIH1_24915, KONIH1_00165, KONIH1_28650, KONIH1_28655; fructose-bisphosphate aldolase, class I: KONIH1_19795.
(5) Glycerone phosphate <=> D-Glyceraldehyde 3-phosphate. D-Glyceraldehyde 3-phosphate <=> Glycerone phosphate (R01015, EC 5.3.1.1). Catalysed by triosephosphate isomerase (TIM): KONIH1_28575.
(6) D-Glyceraldehyde 3-phosphate <=> 3-Phospho-D-glyceroyl phosphate. D-Glyceraldehyde 3-phosphate + Orthophosphate + NAD+ <=> 3-Phospho-D-glyceroyl phosphate + NADH + H+ (R01061, EC 1.2.1.12). Catalysed by glyceraldehyde 3-phosphate dehydrogenase (phosphorylating): KONIH1_13610, KONIH1_13435, KONIH1_11780.
(7) 3-Phospho-D-glyceroyl phosphate <=> 3-Phospho-D-glycerate. ATP + 3-Phospho-D-glycerate <=> ADP + 3-Phospho-D-glyceroyl phosphate (R01512, EC 2.7.2.3). Catalysed by phosphoglycerate kinase: KONIH1_24920.
(8) 3-Phospho-D-glycerate <=> 2-Phospho-D-glycerate. 2-Phospho-D-glycerate <=> 3-Phospho-D-glycerate (R01518, EC 5.4.2.11, 5.4.2.12). Catalysed by 2,3-bisphosphoglycerate-dependent phosphoglycerate mutase: gpmA (KONIH1_08785); 2,3-bisphosphoglycerate-independent phosphoglycerate mutase: KONIH1_28360; 2,3-bisphosphoglycerate-dependent phosphoglycerate mutase: KONIH1_04110.
(9) 2-Phospho-D-glycerate <=> Phosphoenolpyruvate. 2-Phospho-D-glycerate <=> Phosphoenolpyruvate + H2O (R00658, EC 4.2.1.11). Catalysed by enolase 1/2/3: eno (KONIH1_23560).
(10) Phosphoenolpyruvate => Pyruvate. ATP + Pyruvate <=> ADP + Phosphoenolpyruvate (R00200, EC 2.7.1.40). Catalysed by pyruvate kinase: KONIH1_18150, KONIH1_16785.

[Gluconeogenesis, oxaloacetate => fructose-6P (module M00003, complete in this genome)]
(1) Oxaloacetate => Phosphoenolpyruvate. ATP + Oxaloacetate <=> ADP + Phosphoenolpyruvate + CO2 (R00341, EC 4.1.1.49). Catalysed by phosphoenolpyruvate carboxykinase (ATP): KONIH1_17410, KONIH1_27190.
(2) Phosphoenolpyruvate <=> 2-Phospho-D-glycerate. Reaction R00658 (eno), as in step 9 of module M00001.
(3) 2-Phospho-D-glycerate <=> 3-Phospho-D-glycerate. Reaction R01518 (gpmA, KONIH1_28360, KONIH1_04110), as in step 8 of module M00001.
(4) 3-Phospho-D-glycerate <=> 3-Phospho-D-glyceroyl phosphate. Reaction R01512 (KONIH1_24920), as in step 7 of module M00001.
(5) 3-Phospho-D-glyceroyl phosphate <=> D-Glyceraldehyde 3-phosphate. Reaction R01061 (KONIH1_13610, KONIH1_13435, KONIH1_11780), as in step 6 of module M00001.
(6) D-Glyceraldehyde 3-phosphate <=> Glycerone phosphate. Reaction R01015 (KONIH1_28575), as in step 5 of module M00001.
(7) Glycerone phosphate + D-Glyceraldehyde 3-phosphate <=> D-Fructose 1,6-bisphosphate. Reaction R01068 (KONIH1_24915, KONIH1_00165, KONIH1_28650, KONIH1_28655, KONIH1_19795), as in step 4 of module M00001.
(8) D-Fructose 1,6-bisphosphate => D-Fructose 6-phosphate. D-Fructose 1,6-bisphosphate + H2O <=> D-Fructose 6-phosphate + Orthophosphate (R00762, EC 3.1.3.11). Catalysed by fructose-1,6-bisphosphatase II: KONIH1_28555; fructose-1,6-bisphosphatase I: KONIH1_02755.

[Pyruvate oxidation, pyruvate => acetyl-CoA (module M00307, complete in this genome)]
(1) Pyruvate + Thiamin diphosphate => 2-(alpha-Hydroxyethyl)thiamine diphosphate. Pyruvate + Thiamin diphosphate <=> 2-(alpha-Hydroxyethyl)thiamine diphosphate + CO2 (R00014, EC 1.2.4.1). Catalysed by pyruvate dehydrogenase E1 component: aceE (KONIH1_04780).
(2) 2-(alpha-Hydroxyethyl)thiamine diphosphate + Enzyme N6-(lipoyl)lysine <=> [Dihydrolipoyllysine-residue acetyltransferase] S-acetyldihydrolipoyllysine + Thiamin diphosphate (R03270, EC 1.2.4.1). Catalysed by pyruvate dehydrogenase E1 component: aceE.
(3) [Dihydrolipoyllysine-residue acetyltransferase] S-acetyldihydrolipoyllysine <=> Acetyl-CoA + Enzyme N6-(dihydrolipoyl)lysine. Acetyl-CoA + Enzyme N6-(dihydrolipoyl)lysine <=> CoA + [Dihydrolipoyllysine-residue acetyltransferase] S-acetyldihydrolipoyllysine (R02569, EC 2.3.1.12). Catalysed by pyruvate dehydrogenase E2 component (dihydrolipoyllysine-residue acetyltransferase): aceF (KONIH1_04785), KONIH1_14545.
  Alternative to steps 1-3: Pyruvate => Acetyl-CoA. Pyruvate + CoA + NAD+ <=> Acetyl-CoA + CO2 + NADH + H+ (R00209, EC 1.2.1.104). Catalysed by pyruvate dehydrogenase E1 component: aceE; dihydrolipoyl dehydrogenase: KONIH1_04790, KONIH1_14540; pyruvate dehydrogenase E2 component (dihydrolipoyllysine-residue acetyltransferase): aceF, KONIH1_14545. Alternatively: 2 Reduced ferredoxin + Acetyl-CoA + CO2 + 2 H+ <=> 2 Oxidized ferredoxin + Pyruvate + CoA (R01196, EC 1.2.7.1). Catalysed by pyruvate-ferredoxin/flavodoxin oxidoreductase: KONIH1_19240, KONIH1_13165. Alternatively: Pyruvate + CoA + Oxidized flavodoxin <=> Acetyl-CoA + CO2 + Reduced flavodoxin (R10866, EC 1.2.8.1). Catalysed by pyruvate-ferredoxin/flavodoxin oxidoreductase: KONIH1_19240, KONIH1_13165.
(4) Enzyme N6-(dihydrolipoyl)lysine <=> Enzyme N6-(lipoyl)lysine. Enzyme N6-(dihydrolipoyl)lysine + NAD+ <=> Enzyme N6-(lipoyl)lysine + NADH + H+ (R07618, EC 1.8.1.4). Catalysed by dihydrolipoyl dehydrogenase: KONIH1_04790, KONIH1_14540.

[Further reactions]
  alpha-D-Glucose <=> beta-D-Glucose (R01602, EC 5.1.3.3). Catalysed by aldose 1-epimerase: galM (KONIH1_08790), KONIH1_21640.
  beta-D-Glucose => beta-D-Glucose 6-phosphate. ATP + beta-D-Glucose <=> ADP + beta-D-Glucose 6-phosphate (R01600, EC 2.7.1.2). Catalysed by glucokinase: glk.
  alpha-D-Glucose 6-phosphate <=> beta-D-Glucose 6-phosphate (R02739, EC 5.1.3.15, 5.3.1.9). Catalysed by glucose-6-phosphate 1-epimerase: KONIH1_11775; glucose-6-phosphate isomerase: pgi.
  alpha-D-Glucose 6-phosphate <=> beta-D-Fructose 6-phosphate (R02740, EC 5.3.1.9). Catalysed by glucose-6-phosphate isomerase: pgi.
  Pyruvate <=> Phosphoenolpyruvate. ATP + Pyruvate + H2O <=> AMP + Phosphoenolpyruvate + Orthophosphate (R00199, EC 2.7.9.2). Catalysed by pyruvate, water dikinase: KONIH1_16890.
  Acetate => Acetyl-CoA. ATP + Acetate + CoA <=> AMP + Diphosphate + Acetyl-CoA (R00235, EC 6.2.1.1). Catalysed by acetyl-CoA synthetase: KONIH1_02075.
  Acetaldehyde <=> Acetate. Acetaldehyde + NADP+ + H2O <=> Acetate + NADPH + H+ (R00711, EC 1.2.1.-). Catalysed by aldehyde dehydrogenase: KONIH1_22665.
  (S)-Lactate <=> Pyruvate. (S)-Lactate + NAD+ <=> Pyruvate + NADH + H+ (R00703, EC 1.1.1.27). Catalysed by L-lactate dehydrogenase: ldh (KONIH1_15320).
  Ethanol <=> Acetaldehyde. Ethanol + NADP+ <=> Acetaldehyde + NADPH + H+ (R00746, EC 1.1.1.2). Catalysed by alcohol/geraniol dehydrogenase (NADP+): KONIH1_03075; alcohol dehydrogenase (NADP+): KONIH1_28790.
  Ethanol <=> Acetaldehyde. Ethanol + NAD+ <=> Acetaldehyde + NADH + H+ (R00754, EC 1.1.1.1). Catalysed by alcohol dehydrogenase: KONIH1_00350; S-(hydroxymethyl)glutathione dehydrogenase / alcohol dehydrogenase: KONIH1_32280, KONIH1_13660, KONIH1_31560, KONIH1_25315; alcohol dehydrogenase: KONIH1_21215; acetaldehyde dehydrogenase / alcohol dehydrogenase: KONIH1_17065; alcohol dehydrogenase, propanol-preferring: adhP (KONIH1_14155).
  D-Glucose 1-phosphate => alpha-D-Glucose. D-Glucose 1-phosphate + H2O <=> alpha-D-Glucose + Orthophosphate (R00947, EC 3.1.3.10). Catalysed by glucose-1-phosphatase: KONIH1_10955; glucose-1-phosphatase: KONIH1_00050.
  D-Glucose 1-phosphate <=> alpha-D-Glucose 6-phosphate (R00959, EC 5.4.2.2). Catalysed by phosphoglucomutase: KONIH1_08405.
  D-Glucose => alpha-D-Glucose 6-phosphate. Protein N(pi)-phospho-L-histidine + D-Glucose <=> Protein histidine + alpha-D-Glucose 6-phosphate (R02738, EC 2.7.1.199). Catalysed by sugar PTS system EIIA component: KONIH1_21095; glucose PTS system EIICB or EIICBA component: KONIH1_11345; maltose/glucose PTS system EIICB component: KONIH1_15960.
  Salicin => Salicin 6-phosphate. Protein N(pi)-phospho-L-histidine + Salicin <=> Protein histidine + Salicin 6-phosphate (R04394, EC 2.7.1.-). Catalysed by beta-glucoside (arbutin/salicin/cellobiose) PTS system EIICB component: KONIH1_22975; sugar PTS system EIIA component: KONIH1_21095.
  Salicin 6-phosphate => beta-D-Glucose 6-phosphate. Salicin 6-phosphate + H2O <=> Salicyl alcohol + beta-D-Glucose 6-phosphate (R05134, EC 3.2.1.86). Catalysed by 6-phospho-beta-glucosidase: KONIH1_12010, KONIH1_02890; 6-phospho-beta-glucosidase: KONIH1_24800, KONIH1_22980, KONIH1_23065, KONIH1_09200, KONIH1_07285, KONIH1_21380, KONIH1_19950, KONIH1_24115.
  Arbutin => Arbutin 6-phosphate. Protein N(pi)-phospho-L-histidine + Arbutin <=> Protein histidine + Arbutin 6-phosphate (R05132, EC 2.7.1.-). Catalysed by beta-glucoside (arbutin/salicin/cellobiose) PTS system EIICB component: KONIH1_22975; sugar PTS system EIIA component: KONIH1_21095.
  Arbutin 6-phosphate => beta-D-Glucose 6-phosphate. Arbutin 6-phosphate + H2O <=> Hydroquinone + beta-D-Glucose 6-phosphate (R05133, EC 3.2.1.86). Catalysed by 6-phospho-beta-glucosidase: KONIH1_12010, KONIH1_02890; 6-phospho-beta-glucosidase: KONIH1_24800, KONIH1_22980, KONIH1_23065, KONIH1_09200, KONIH1_07285, KONIH1_21380, KONIH1_19950, KONIH1_24115.

[Compounds on the reference map, across all species]
Pyruvate; Acetyl-CoA; D-Glucose; Acetate; Oxaloacetate; Thiamin diphosphate; Phosphoenolpyruvate; Acetaldehyde; D-Fructose 6-phosphate; D-Glucose 1-phosphate; Glycerone phosphate; D-Glyceraldehyde 3-phosphate; (S)-Lactate; 3-Phospho-D-glycerate; beta-D-Glucose; 3-Phospho-D-glyceroyl phosphate; alpha-D-Glucose; D-Fructose 1,6-bisphosphate; Ethanol; 2-Phospho-D-glycerate; alpha-D-Glucose 6-phosphate; 2,3-Bisphospho-D-glycerate; beta-D-Glucose 6-phosphate; Salicin; 2-(alpha-Hydroxyethyl)thiamine diphosphate; Arbutin; Arbutin 6-phosphate; Salicin 6-phosphate; Enzyme N6-(lipoyl)lysine; Enzyme N6-(dihydrolipoyl)lysine; [Dihydrolipoyllysine-residue acetyltransferase] S-acetyldihydrolipoyllysine

[Modules complete in this genome]
  Glycolysis, core module involving three-carbon compounds (M00002)
  Gluconeogenesis, oxaloacetate => fructose-6P (M00003)
  Glycolysis (Embden-Meyerhof pathway), glucose => pyruvate (M00001)
  Pyruvate oxidation, pyruvate => acetyl-CoA (M00307)

[Related pathways]
  Citrate cycle (TCA cycle); Pentose phosphate pathway; Starch and sucrose metabolism; Pyruvate metabolism; Propanoate metabolism; Carbon fixation by Calvin cycle
